Pathway: Fatty acid degradation - Paludibacterium flexuosum
KEGG pathway pflx00071
Organism: Paludibacterium flexuosum (Prokaryotes > Bacteria > Betaproteobacteria > Paludibacterium)
The steps and any description are KEGG's general ones. This genome's genes are matched to them by orthology.
Only part of this genome's gene assignments is listed here.
Class: Metabolism > Lipid metabolism

[Reactions]
Primary alcohol <=> Aldehyde. Primary alcohol + NAD+ <=> Aldehyde + NADH + H+ (R00623, EC 1.1.1.1). Catalysed by acetaldehyde dehydrogenase / alcohol dehydrogenase: adhE (THUN1379_30520).
